signalling > phosphinositides > inositol-tetrakisphosphate 1-kinase;protein
Chlamydomonas reinhardtii, MapMan bin assignment (MapMan 3, JGI v5.5)

Parent bin: signalling > phosphinositides
Child terms with annotated genes: signalling > phosphinositides > inositol-tetrakisphosphate 1-kinase;protein > postranslational modification (1)

signalling > phosphinositides > inositol-tetrakisphosphate 1-kinase;protein > postranslational modification (1):
- CHLRE_01g018400v5 (uncharacterized protein)
